Map3k9
Organism: Mus musculus (translated from human by orthology)
Modification: phosphorylation
Protein name: Mitogen-activated protein kinase kinase kinase 9

Substrates and sites (the sources may list a subunit or partner of the modifying enzyme):
1. Map3k9: Thr305 [SIGNOR; PMID 15610029]